Organism: Phocaeicola massiliensis B84634 = Timone 84634 = DSM 17679 = JCM 13223. Proteins placed by automatic annotation (unreviewed entries).

Sub-pathway: alpha-ribazole from 5,6-dimethylbenzimidazole
Step 1 of 2: nicotinate-nucleotide--dimethylbenzimidazole phosphoribosyltransferase (EC 2.4.2.21). Genes: cobT (HMPREF1534_00974, U6RJJ1)
  5,6-dimethylbenzimidazole + nicotinate beta-D-ribonucleotide = alpha-ribazole 5'-phosphate + nicotinate + H(+) [RHEA:11196]

Pathway: alpha-ribazole biosynthesis (nucleoside biosynthesis) in Phocaeicola massiliensis B84634 = Timone 84634 = DSM 17679 = JCM 13223.
